# Protein translocation > endoplasmic reticulum

Organism: Setaria viridis
Source: MapMan bin assignment (PLAZA 5.0)

Protein translocation > endoplasmic reticulum > co-translational insertion system (25):
Sevir.4G277701 LOC117864093 LOC117864227 LOC117833350 LOC117843569 LOC117854448 LOC117837992 LOC117854129 LOC117858283 LOC117848668 LOC117847884 LOC117864171 LOC117833257 LOC140221751 LOC140222513 LOC117839090 LOC117837924 LOC117856684 LOC117847270 LOC117840561 LOC117863520 LOC117862367 LOC117862092 LOC117838835 LOC117851461

Protein translocation > endoplasmic reticulum > GET post-translational insertion system (5):
- LOC117842965 (ATPase GET3A)
- LOC117844592 (protein GET1)
- LOC117850257 (uncharacterized LOC117850257)
- LOC117851425 (protein GET1)
- LOC117856738 (protein GET4)

Identifier: 23.3
Parent bin: Protein translocation
Child terms with annotated genes: Protein translocation > endoplasmic reticulum > co-translational insertion system (25); Protein translocation > endoplasmic reticulum > GET post-translational insertion system (5)
